Glycerophospholipid metabolism in Sandaracinobacteroides hominis
Subsystem of 2780086.3 (emmamglass/ProbioticsAndWomensHealth), a genome-scale metabolic model of Sandaracinobacteroides hominis. It holds 24 reactions and 14 genes.
The model file names no subsystems; reactions are grouped by the subsystem or pathway that their identifiers have in BiGG, VMH, KEGG or MetaCyc, so a group may be only a fragment of its pathway.
The model names genes by KEGG entries, such as lbl:LBL_1850. These are probably homologs, not this organism's own genes.

reaction | equation | compartment | EC | gene rule | PMID
rxn06090_c: Phsophatidyl-L-serine carboxy-lyase | ps_BS + H+ ⇌ Phosphatidylethanolamine + CO2 | cytosol | 4.1.1.65 | lbl:LBL_1850 or sand:H3309_06770 | -
rxn06086_c: Phosphatidylethanolamine phosphatidohydrolase | H2O + Phosphatidylethanolamine ⇌ H+ + Aminoethanol + 1,2-diacyl-sn-glycerol 3-phosphate | cytosol | 3.1.4.4 | rht:NT26_0791 | -
rxn06043_c: CTP:phosphatidate cytidyltransferase | CTP + 1,2-diacyl-sn-glycerol 3-phosphate ⇌ CDP-diacylglycerol + PPi | cytosol | 2.7.7.41 | sand:H3309_05940 | -
rxn06081_c: Cdp-Diacylglycerol:Phosphatidylglycerol 3-Phosphatidyltransferase | CDP-diacylglycerol + Phosphatidylglycerol ⇌ Cardiolipin + CMP + H+ | cytosol | 2.7.8.- | sand:H3309_07455 | -
rxn07267_c: cardiolipin synthase | 2 Phosphatidylglycerol ⇌ Cardiolipin + Glycerol | cytosol | 2.7.8.- | xph:XppCFBP6546_13635 | -
rxn05963_c: Phosphatidylcholine phosphatidohydrolase | Lecithin + H2O ⇌ H+ + Choline + 1,2-diacyl-sn-glycerol 3-phosphate | cytosol | 3.1.4.4 | rht:NT26_0791 | -
rxn06088_c: Phosphatidylethanolamine 2-acylhydrolase | H2O + Phosphatidylethanolamine ⇌ L-2-Lysophosphatidylethanolamine + Carboxylic acid + H+ | cytosol | 3.1.1.4 | ssan:NX02_09160 | -
rxn06562_c: Phosphatidylserine 1-acylhydrolase | H2O + ps_BS ⇌ 2-Acyl-sn-glycero-3-phosphoserine + Carboxylic acid + H+ | cytosol | 3.1.1.32 | ssan:NX02_09160 | -
rxn06089_c: Phosphatidylethanolamine 1-acylhydrolase | H2O + Phosphatidylethanolamine ⇌ L-1-Lysophosphatidylethanolamine + Carboxylic acid + H+ | cytosol | 3.1.1.32 | ssan:NX02_09160 | -
rxn02450_c: L-2-Lysophosphatidylethanolamine aldehydohydrolase | L-1-Lysophosphatidylethanolamine + H2O ⇌ Carboxylic acid + H+ + Glycerophosphoethanolamine | cytosol | 3.1.1.5 | aym:YM304_37040 | -
rxn06375_c: 1-Acyl-sn-glycero-3-phosphoethanolamine aldehydohydrolase | H2O + L-2-Lysophosphatidylethanolamine ⇌ Carboxylic acid + H+ + Glycerophosphoethanolamine | cytosol | 3.1.1.5 | aym:YM304_37040 | -
rxn15666_c: 2-Lysophosphatidylcholine Acylhydrolase | H2O + 2-Lysolecithin ⇌ Carboxylic acid + H+ + Glycerophosphocholine | cytosol | 3.1.1.5 | aym:YM304_37040 | -
rxn33398_c: Sn-Glycero-3-Phosphocholine Glycerophosphohydrolase | Glycerophosphocholine + H2O → Choline + H+ + Glycerol-3-phosphate | cytosol | 3.1.4.2, 3.1.4.46 | tsv:DSM104635_03890 or blas:BSY18_1180 | -
rxn37873_c: 1.1.1.8-RXN | NAD + Glycerol-3-phosphate ⇌ NADH + H+ + Glycerone-phosphate | cytosol | 1.1.1.8, 1.1.1.94 | sand:H3309_16370 | -
rxn31786_c: Glycerol-3-Phosphate Dehydrogenase (Nad(P)+)-(Nadp) | NADP + Glycerol-3-phosphate ⇌ NADPH + H+ + Glycerone-phosphate | cytosol | 1.1.1.94 | sand:H3309_16370 | -
rxn28327_c: RXN-6841 | FAD + Glycerol-3-phosphate ⇌ Glycerone-phosphate + FADH2 | cytosol | 1.1.5.3, 1.1.99.5 | sand:H3309_13045 | -
rxn15365_c: 2-Acyl-sn-glycero-3-phosphocholine acylhydrolase | H2O + 3-Lysolecithin ⇌ H+ + Glycerophosphocholine + Fatty acid | cytosol | 3.1.1.5 | aym:YM304_37040 | -
rxn15169_c: Phosphatidylcholine 2-acylhydrolase | H2O + Lecithin ⇌ 2-Lysolecithin + H+ + Fatty acid | cytosol | 3.1.1.4 | ssan:NX02_09160 | -
rxn15170_c: Phosphatidylcholine 1-acylhydrolase | H2O + Lecithin ⇌ 3-Lysolecithin + H+ + Fatty acid | cytosol | 3.1.1.32 | ssan:NX02_09160 | -
rxn29959_c: Glycerophosphodiester phosphodiesterase (Glycerophosphoethanolamine) | Glycerophosphoethanolamine + H2O → Glycerol-3-phosphate + Aminoethanol + H+ | cytosol | 3.1.4.2, 3.1.4.46 | tsv:DSM104635_03890 or blas:BSY18_1180 | -
rxn15943_c: S-adenosylmethionine:diacylglycerylhomoserine N-methyltransferase (diacylglyceryl-N,N,N-trimethylhomoserine-forming) | DGHS + 3 S-Adenosyl-L-methionine ⇌ DGTS + 3 S-Adenosyl-homocysteine + 3 H+ | cytosol | - | bmed:GYM46_08840 | -
rxn31984_c: S-Adenosyl-L-Methionine:Phosphodimethylethanolamine N-Methyltransferase | Phosphocholine + S-Adenosyl-homocysteine + H+ → S-Adenosyl-L-methionine + Phosphodimethylethanolamine | cytosol | 2.1.1.103 | plh:VT85_04350 | -
rxn32490_c: S-Adenosyl-L-Methionine:Methylethanolamine Phosphate N-Methyltransferase | N-Methylethanolamine phosphate + S-Adenosyl-L-methionine → Phosphodimethylethanolamine + S-Adenosyl-homocysteine + H+ | cytosol | 2.1.1.103 | plh:VT85_04350 | -
rxn32327_c: Phosphoethanolamine N-methyltransferase | Phosphoethanolamine + S-Adenosyl-L-methionine ⇌ S-Adenosyl-homocysteine + H+ + N-Methylethanolamine phosphate | cytosol | 2.1.1.103 | plh:VT85_04350 | -